Organism: Ruficoccus ZRK36, genome GCF_019603315.1 (Verrucomicrobiota); 9 of 16 orthologous groups of one pathway present.

- RsmA, 16S rRNA A1518 and A1519 N6-dimethyltransferase RsmA/KsgA/DIM1 (COG0030; EC 2.1.1.182): K0V07_RS01235 (WP_220622715.1, 275 aa), K0V07_RS14550 (WP_220622115.1, 213 aa)
  adenosine(1518)/adenosine(1519) in 16S rRNA + 4 S-adenosyl-L-methionine = N(6)-dimethyladenosine(1518)/N(6)-dimethyladenosine(1519) in 16S rRNA + 4 S-adenosyl-L-homocysteine + 4 H(+)
- RsmB, 16S rRNA C967 or C1407 C5-methylase, RsmB/RsmF family (COG0144; EC 2.1.1.176): K0V07_RS05445 (WP_220623525.1, 392 aa)
  cytidine(967) in 16S rRNA + S-adenosyl-L-methionine = 5-methylcytidine(967) in 16S rRNA + S-adenosyl-L-homocysteine + H(+)
- RsmD, 16S rRNA G966 N2-methylase RsmD (COG0742; EC 2.1.1.171): K0V07_RS06605 (WP_220623748.1, 187 aa)
  guanosine(966) in 16S rRNA + S-adenosyl-L-methionine = N(2)-methylguanosine(966) in 16S rRNA + S-adenosyl-L-homocysteine + H(+)
- RsmE, 16S rRNA U1498 N3-methylase RsmE (COG1385; EC 2.1.1.193): K0V07_RS06600 (WP_220623747.1, 262 aa), K0V07_RS06635 (WP_220623754.1, 245 aa)
  uridine(1498) in 16S rRNA + S-adenosyl-L-methionine = N(3)-methyluridine(1498) in 16S rRNA + S-adenosyl-L-homocysteine + H(+)
- RsmG, 16S rRNA G527 N7-methylase RsmG (COG0357; EC 2.1.1.170): K0V07_RS06460 (WP_255568167.1, 223 aa)
  guanosine(527) in 16S rRNA + S-adenosyl-L-methionine = N(7)-methylguanosine(527) in 16S rRNA + S-adenosyl-L-homocysteine
- RmsH, 16S rRNA C1402 N4-methylase RsmH (COG0275; EC 2.1.1.199): K0V07_RS00210 (WP_220622520.1, 196 aa), K0V07_RS15980 (WP_220622392.1, 314 aa)
  cytidine(1402) in 16S rRNA + S-adenosyl-L-methionine = N(4)-methylcytidine(1402) in 16S rRNA + S-adenosyl-L-homocysteine + H(+)
- RsmI, 16S rRNA C1402 (ribose-2'-O) methylase RsmI (COG0313; EC 2.1.1.198): K0V07_RS06095 (WP_220623650.1, 241 aa)
  cytidine(1402) in 16S rRNA + S-adenosyl-L-methionine = 2'-O-methylcytidine(1402) in 16S rRNA + S-adenosyl-L-homocysteine + H(+)
- RsuA, 16S rRNA U516 or 23S rRNA U2605 pseudouridylate synthase RsuA (COG1187; EC 5.4.99.19): K0V07_RS02190 (WP_220622895.1, 244 aa)
  uridine(516) in 16S rRNA = pseudouridine(516) in 16S rRNA
- YbeY, 16S rRNA maturation RNase YbeY (COG0319): K0V07_RS11505 (WP_220621536.1, 154 aa)
Not found in this genome: RsmC (COG2813), RimM (COG0806), IMP4 (COG2136), Nop10 (COG2260), Tsr3 (COG2042), GAR1 (COG3277), RlmE (COG0293)

Pathway or system: 16S rRNA modification.
